Organism: Tessaracoccus aquimaris. Proteins placed by automatic annotation (unreviewed entries).

Other members. Genes: acpP (BW730_04740, A0A1Q2CLJ6)

Pathway: fatty acid biosynthesis (lipid metabolism) in Tessaracoccus aquimaris.
